Organism: Trochodendron aralioides
Source: MapMan bin assignment (PLAZA 5.0)

Genes assigned to this bin (10):
TAR383G0967, TAR623G1787, TAR371G1264, TAR633G1441, TAR375G0888, TAR383G0154, TAR636G0363, TAR633G0257, TAR629G1719, TAR623G1780

MapMan bin: Solute transport > channels > MIP family > tonoplast intrinsic protein (TIP)
Identifier: 24.3.1.3
Parent bin: Solute transport > channels > MIP family
